Organism: Companilactobacillus zhachilii. Proteins placed by automatic annotation (unreviewed entries).

Sub-pathway: L-homoserine from L-aspartate
Step 1 of 3: aspartate kinase (EC 2.7.2.4). Genes: D1B17_02640 (A0A386PPK2), D1B17_08360 (A0A386PU68)
  L-aspartate + ATP = 4-phospho-L-aspartate + ADP [RHEA:23776]
Step 2 of 3: aspartate-semialdehyde dehydrogenase (EC 1.2.1.11). Genes: asd (D1B17_08325, A0A386PRK1)
  L-aspartate 4-semialdehyde + phosphate + NADP(+) = 4-phospho-L-aspartate + NADPH + H(+) [RHEA:24284]
Step 3 of 3: homoserine dehydrogenase (EC 1.1.1.3). Genes: D1B17_02635 (A0A386PRQ2)
  L-homoserine + NADP(+) = L-aspartate 4-semialdehyde + NADPH + H(+) [RHEA:15761]

Sub-pathway: L-methionine from L-homocysteine (MetE route)
Step 1 of 1: 5-methyltetrahydropteroyltriglutamate--homocysteine S-methyltransferase (EC 2.1.1.14). Genes: metE (D1B17_10340, A0A386PWV7)
  5-methyltetrahydropteroyltri-L-glutamate + L-homocysteine = tetrahydropteroyltri-L-glutamate + L-methionine [RHEA:21196]

Pathway: L-methionine biosynthesis via de novo pathway (amino-acid biosynthesis) in Companilactobacillus zhachilii.
